DTTP biosynthesis in Pelotomaculum propionicicum

Class: Pyrimidine metabolism. Proteins placed by automatic annotation (unreviewed entries).

Member: thymidylate synthase (FAD) (EC 2.1.1.148). Genes: thyX (Pmgp_03095, A0A4Y7RKI8)
  dUMP + (6R)-5,10-methylene-5,6,7,8-tetrahydrofolate + NADPH + H(+) = dTMP + (6S)-5,6,7,8-tetrahydrofolate + NADP(+) [RHEA:29043]
